Sesquiterpenoid and triterpenoid biosynthesis - Myxococcus stipitatus
KEGG pathway msd00909
Organism: Myxococcus stipitatus (Prokaryotes > Bacteria > Myxococcota > Myxococcus)
Genes are placed on KEGG's reference pathway by orthology. The organism may not use every step.
Only part of this genome's gene assignments is listed here.
Class: Metabolism > Metabolism of terpenoids and polyketides

Reactions
  trans,trans-Farnesyl diphosphate => (1E,4S,5E,7R)-Germacra-1(10),5-dien-11-ol. trans,trans-Farnesyl diphosphate + H2O <=> (1E,4S,5E,7R)-Germacra-1(10),5-dien-11-ol + Diphosphate (R07647, EC 4.2.3.22). Catalysed by germacradienol/geosmin synthase: MYSTI_06763.
  (1E,4S,5E,7R)-Germacra-1(10),5-dien-11-ol => Geosmin. (1E,4S,5E,7R)-Germacra-1(10),5-dien-11-ol + H2O <=> Geosmin + Acetone (R09487, EC 4.1.99.16). Catalysed by germacradienol/geosmin synthase: MYSTI_06763.
  trans,trans-Farnesyl diphosphate => (-)-Germacrene D. trans,trans-Farnesyl diphosphate <=> (-)-Germacrene D + Diphosphate (R07648, EC 4.2.3.75). Catalysed by germacradienol/geosmin synthase: MYSTI_06763.
